Alpha-ribazole biosynthesis in Aedoeadaptatus coxii

Class: Nucleoside biosynthesis. Proteins placed by automatic annotation (unreviewed entries).

Sub-pathway: alpha-ribazole from 5,6-dimethylbenzimidazole
Step 1 of 2: nicotinate-nucleotide--dimethylbenzimidazole phosphoribosyltransferase (EC 2.4.2.21). Genes: cobT (HMPREF1863_01698, A0A134ACE1)
  5,6-dimethylbenzimidazole + nicotinate beta-D-ribonucleotide = alpha-ribazole 5'-phosphate + nicotinate + H(+) [RHEA:11196]
